Organism: Candidatus Steffania adelgidicola, genome GCF_020541225.1 (Gammaproteobacteria); 2 of 10 orthologous groups of one pathway present.

- AceF, Pyruvate/2-oxoglutarate dehydrogenase complex, dihydrolipoamide acyltransferase (E2) component (COG0508; EC 2.3.1.12): GFK82_RS02600 (WP_226810384.1, 404 aa), GFK82_RS03380 (WP_226810683.1, 551 aa)
  N(6)-[(R)-dihydrolipoyl]-L-lysyl-[protein] + acetyl-CoA = N(6)-[(R)-S(8)-acetyldihydrolipoyl]-L-lysyl-[protein] + CoA
- AceE, Pyruvate dehydrogenase complex, dehydrogenase (E1) component (COG2609; EC 1.2.4.1): GFK82_RS03375 (WP_226810671.1, 888 aa)
  N(6)-[(R)-lipoyl]-L-lysyl-[protein] + pyruvate + H(+) = N(6)-[(R)-S(8)-acetyldihydrolipoyl]-L-lysyl-[protein] + CO2
Not found in this genome: AcoB (COG0022), PorA (COG0674), PorB (COG1013), PorG (COG1014), AcoA (COG1071), PorD (COG1144), PflD (COG1882), PDC1 (COG3961)

Pathway or system: Pyruvate oxidation.
